# Protein homeostasis > protein quality control > ER Quality Control (ERQC) machinery > BiP chaperone system > ERdj3B-BiP-SDF2 chaperone complex > co-chaperone component ERdj3a

Organism: Selaginella moellendorffii
Source: MapMan bin assignment (PLAZA 5.0)

Genes assigned to this bin (1):
- SMO165G0006

Identifier: 19.1.1.2.1.2
Parent bin: Protein homeostasis > protein quality control > ER Quality Control (ERQC) machinery > BiP chaperone system > ERdj3B-BiP-SDF2 chaperone complex
